Ribosome - Leuresthes tenuis (California grunion)
KEGG pathway ltu03010
Organism: Leuresthes tenuis (California grunion) (Eukaryotes > Animals > Fishes > other Teleostei)
The steps and any description are KEGG's general ones. This genome's genes are matched to them by orthology.
Only part of this genome's gene assignments is listed here.
Class: Genetic Information Processing > Translation

Genes
mrpl11 (140317951): large subunit ribosomal protein L11 [K02867]
rpl11 (140275053): large subunit ribosomal protein L11e [K02868]
rpl12 (140301425): large subunit ribosomal protein L12e [K02870]
mrpl14 (140313211): large subunit ribosomal protein L14 [K02874]
rpl15 (140275178): large subunit ribosomal protein L15e [K02877]
mrpl16 (140302027): large subunit ribosomal protein L16 [K02878]
mrpl18 (140318114): large subunit ribosomal protein L18 [K02881]
rpl18a (140282879): large subunit ribosomal protein L18Ae [K02882]
mrpl23 (140306873): large subunit ribosomal protein L23 [K02892]
mrpl24 (140275332): large subunit ribosomal protein L24 [K02895]
rpl26 (140318293): large subunit ribosomal protein L26e [K02898]
rpl27 (140273475): large subunit ribosomal protein L27e [K02901]
mrpl28 (140313734): large subunit ribosomal protein L28 [K02902]
rpl28 (140277203): large subunit ribosomal protein L28e [K02903]
mrpl3 (140274938): large subunit ribosomal protein L3 [K02906]
rpl31 (140266983): large subunit ribosomal protein L31e [K02910]
mrpl33 (140270767): large subunit ribosomal protein L33 [K02913]
rpl34 (140282027): large subunit ribosomal protein L34e [K02915]
mrpl36 (140274752): large subunit ribosomal protein L36 [K02919]
rpl36 (140312408): large subunit ribosomal protein L36e [K02920]
rpl37 (140277221): large subunit ribosomal protein L37e [K02922]
rpl39 (140317873): large subunit ribosomal protein L39e [K02924]
uba52 (140311726): ubiquitin-large subunit ribosomal protein L40e [K02927]
rpl7a (140276932): large subunit ribosomal protein L7Ae [K02936]
mrpl9 (140274650): large subunit ribosomal protein L9 [K02939]
rplp1 (140274827): large subunit ribosomal protein LP1 [K02942]
140302010: large subunit ribosomal protein LP2 [K02943]
rplp2a (140304107): large subunit ribosomal protein LP2 [K02943]
mrps12 (140315591): small subunit ribosomal protein S12 [K02950]
rps12 (140266822): small subunit ribosomal protein S12e [K02951]
mrps14 (140268616): small subunit ribosomal protein S14 [K02954]
rps15 (140269437): small subunit ribosomal protein S15e [K02958]
rps16 (140283070): small subunit ribosomal protein S16e [K02960]
140275009: small subunit ribosomal protein S19e [K02966]
rps19 (140316199): small subunit ribosomal protein S19e [K02966]
mrps2 (140277596): small subunit ribosomal protein S2 [K02967]
rps20 (140284485): small subunit ribosomal protein S20e [K02969]
rps24 (140312988): small subunit ribosomal protein S24e [K02974]
rps27a (140312666): ubiquitin-small subunit ribosomal protein S27Ae [K02977]
rps27.1 (140275021): small subunit ribosomal protein S27e [K02978]
rps27l (140307125): small subunit ribosomal protein S27e [K02978]
140311962: small subunit ribosomal protein S27e [K02978]
rps27.2 (140316397): small subunit ribosomal protein S27e [K02978]
rps28 (140269241): small subunit ribosomal protein S28e [K02979]
rps29 (140267089): small subunit ribosomal protein S29e [K02980]
rps3a (140305863): small subunit ribosomal protein S3Ae [K02984]
rps3 (140313909): small ribosomal subunit protein uS3 [K02985]
mrps6 (140313212): small subunit ribosomal protein S6 [K02990]
rps6 (140305996): small subunit ribosomal protein S6e [K02991]
mrps7 (140274065): small subunit ribosomal protein S7 [K02992]
rps8a (140268316): small subunit ribosomal protein S8e [K02995]
mrps9 (140297760): small subunit ribosomal protein S9 [K02996]
rpsa (140272827): small subunit ribosomal protein SAe [K02998]
rack1 (140318156): guanine nucleotide-binding protein subunit beta-2-like 1 protein [K14753]
mrps23 (140314785): small subunit ribosomal protein S23 [K17402]
mrps25 (140271537): small subunit ribosomal protein S25 [K17404]
mrps26 (140269994): small subunit ribosomal protein S26 [K17405]
mrps30 (140309572): small subunit ribosomal protein S30 [K17409]
mrps31 (140279418): small subunit ribosomal protein S31 [K17410]
mrps33 (140282691): small subunit ribosomal protein S33 [K17411]
mrps35 (140307380): small subunit ribosomal protein S35 [K17413]
kgd4 (140309687): small subunit ribosomal protein S36 [K17414]
mrpl38 (140279003): large subunit ribosomal protein L38 [K17419]
mrpl41 (140309364): large subunit ribosomal protein L41 [K17422]
mrpl42 (140282747): large subunit ribosomal protein L42 [K17423]
mrpl43 (140278270): large subunit ribosomal protein L43 [K17424]
mrpl44 (140313774): large subunit ribosomal protein L44 [K17425; EC 3.1.26.-]
mrpl54 (140311969): large subunit ribosomal protein L54 [K17435]
mrpl55 (140311383): large subunit ribosomal protein L55 [K17436]
F6D44_mgr02 (41792607): mitochondrial 12S ribosomal RNA [K26191]
